EMBL GEMs Couchioplanes caeruleus subsp caeruleus DSM 43634: Xylan Metabolism
Organism: Couchioplanes caeruleus subsp caeruleus DSM 43634
4 reactions and 2 genes.
The model file names no subsystems; reactions are grouped by the subsystem or pathway that their identifiers have in BiGG, VMH, KEGG or MetaCyc, so a group may be only a fragment of its pathway.

1. Alpha-glucuronidase, de-branching xylan (GLCURS1)
   H2O + Xylan (4 backbone units, 1 glcur side chain) <=> D-Glucuronate + Xylotetraose  (cytosol)

2. Exo-xylosidase (XYLOS1)
   3 H2O + Xylotetraose <=> 4 D-Xylose  (cytosol)
   Genes: WP_071805304.1 or WP_071807517.1

3. Exo-xylosidase (XYLOS2)
   2 H2O + Xylotriose <=> 3 D-Xylose  (cytosol)
   Genes: WP_071805304.1 or WP_071807517.1

4. Exo-xylosidase (XYLOS3)
   H2O + Xylobiose <=> 2 D-Xylose  (cytosol)
   Genes: WP_071805304.1 or WP_071807517.1

Genes: WP_071805304.1, WP_071807517.1